Glyoxylate and dicarboxylate metabolism - Pasteurella canis
KEGG pathway pcai00630
Organism: Pasteurella canis (Prokaryotes > Bacteria > other Gammaproteobacteria > Pasteurella)
Genes are placed on KEGG's reference pathway by orthology. The organism may not use every step.
Class: Metabolism > Carbohydrate metabolism

## Glyoxylate cycle (module M00012, partly present)
1. Acetyl-CoA + Oxaloacetate <=> Citrate. Citrate + CoA <=> Acetyl-CoA + H2O + Oxaloacetate (R00351, EC 2.3.3.1). Catalysed by citrate synthase: K7G93_001069.
2. Citrate <=> cis-Aconitate. Citrate <=> cis-Aconitate + H2O (R01325, EC 4.2.1.3). Catalysed by aconitate hydratase 2 / 2-methylisocitrate dehydratase: acnB (K7G93_000246).
3. cis-Aconitate <=> Isocitrate. Isocitrate <=> cis-Aconitate + H2O (R01900, EC 4.2.1.3). Catalysed by aconitate hydratase 2 / 2-methylisocitrate dehydratase: acnB.
4. Isocitrate => Glyoxylate. Reaction R00479. No gene is listed for this step.
5. Acetyl-CoA + Glyoxylate => (S)-Malate. Reaction R00472 or R00473 then R10612. No gene is listed for this step.
6. (S)-Malate <=> Oxaloacetate. (S)-Malate + NAD+ <=> Oxaloacetate + NADH + H+ (R00342, EC 1.1.1.37). Catalysed by malate dehydrogenase: mdh (K7G93_000631).

## Further reactions
* 2-Phosphoglycolate => Glycolate. 2-Phosphoglycolate + H2O <=> Glycolate + Orthophosphate (R01334, EC 3.1.3.18). Catalysed by phosphoglycolate phosphatase: K7G93_001815.
* Hydrogen peroxide => Oxygen. 2 Hydrogen peroxide <=> Oxygen + 2 H2O (R00009, EC 1.11.1.6). Catalysed by catalase: K7G93_001217.
* Glycine => L-Serine. 5,10-Methylenetetrahydrofolate + Glycine + H2O <=> Tetrahydrofolate + L-Serine (R00945, EC 2.1.2.1). Catalysed by glycine hydroxymethyltransferase: K7G93_000268.
* Hydroxypyruvate => D-Glycerate. D-Glycerate + NAD+ <=> Hydroxypyruvate + NADH + H+ (R01388, EC 1.1.1.29). Catalysed by glycerate dehydrogenase: K7G93_000641.
* Glycine => Ammonia. Glycine + Tetrahydrofolate + NAD+ <=> 5,10-Methylenetetrahydrofolate + Ammonia + CO2 + NADH + H+ (R01221, EC 1.4.1.27). Catalysed by dihydrolipoyl dehydrogenase: lpdA (K7G93_000353).
* Formate <=> CO2. Formate + NAD+ <=> H+ + CO2 + NADH (R00519, EC 1.17.1.9). Catalysed by formate dehydrogenase major subunit: fdnG (K7G93_000417); formate dehydrogenase iron-sulfur subunit: fdxH (K7G93_000416); formate dehydrogenase subunit gamma: K7G93_000415.
* Glycolate <=> Glyoxylate. Glycolate + NAD+ <=> Glyoxylate + NADH + H+ (R00717, EC 1.1.1.29). Catalysed by glycerate dehydrogenase: K7G93_000641.
* L-Glutamate => L-Glutamine. ATP + L-Glutamate + Ammonia <=> ADP + Orthophosphate + L-Glutamine (R00253, EC 6.3.1.2). Catalysed by glutamine synthetase: glnA (K7G93_002077).
* D-Glycerate => 2-Phospho-D-glycerate. D-Glycerate + ATP <=> 2-Phospho-D-glycerate + ADP (R08572, EC 2.7.1.165). Catalysed by glycerate 2-kinase: K7G93_001946.
* 4-Hydroxy-2-oxoglutarate <=> Pyruvate + Glyoxylate (R00470, EC 4.1.3.42). Catalysed by 2-dehydro-3-deoxyphosphogluconate aldolase / (4S)-4-hydroxy-2-oxoglutarate aldolase: K7G93_000242.
* N-Formylderivatives => Formate. 10-Formyltetrahydrofolate + H2O <=> Formate + Tetrahydrofolate (R00944, EC 3.5.1.10). Catalysed by formyltetrahydrofolate deformylase: purU (K7G93_000936).

## Compounds on the reference map, across all species
Oxygen; CO2; Ammonia; Pyruvate; Acetyl-CoA; L-Glutamate; 2-Oxoglutarate; Hydrogen peroxide; Acetate; Oxaloacetate; Glycine; Succinate; Glyoxylate; Formate; L-Glutamine; L-Serine; Succinyl-CoA; Propanoyl-CoA; Glycerone phosphate; Butanoyl-CoA; (S)-Malate; Citrate; Glycolate; Hydroxypyruvate; 3-Phospho-D-glycerate; Oxalate; D-Glycerate; Glycolaldehyde; Isocitrate; Oxalyl-CoA; Acetoacetyl-CoA; cis-Aconitate; meso-Tartaric acid; 2-Phospho-D-glycerate; (S)-Methylmalonyl-CoA; Formyl-CoA; Crotonoyl-CoA; Pentanoyl-CoA; (R,R)-Tartaric acid; Dihydroxyfumarate; 2-Phosphoglycolate; 4-Hydroxy-2-oxoglutarate; 2-Hydroxy-3-oxopropanoate; D-Ribulose 1,5-bisphosphate; (R)-Methylmalonyl-CoA; Ethylene glycol; Mesaconate; 3-Ethylmalate; 3-Oxalomalate; 3-Propylmalate; Formyl phosphate; 2-Hydroxy-3-oxoadipate; 2-Hydroxy-3-oxosuccinate; trans-2,3-Epoxysuccinate; (R)-3-Hydroxybutanoyl-CoA; L-threo-3-Methylaspartate; L-Malyl-CoA; L-erythro-3-Methylmalyl-CoA; 2-Methylfumaryl-CoA; N-Formylderivatives; (2S)-Ethylmalonyl-CoA; (2S)-Methylsuccinyl-CoA; (2R)-Ethylmalonyl-CoA; D-Ribulose 1-phosphate

## Related pathways
* Glycolysis / Gluconeogenesis; Citrate cycle (TCA cycle); Pentose phosphate pathway; Ascorbate and aldarate metabolism; Fatty acid degradation; Purine metabolism; Alanine, aspartate and glutamate metabolism; Glycine, serine and threonine metabolism; Pyruvate metabolism; Carbon fixation by Calvin cycle; Vitamin B6 metabolism; Nitrogen metabolism
